tetrahydrofolate salvage from 5,10-methenyltetrahydrofolate

Organism: Zea mays CML333
Source: MaizeGDB_E2P2_CML333 E2P2 pathway table (computationally predicted pathway/genome database)

Steps:
1. a 5,10-methenyltetrahydrofolate + H2O <=> an N10-formyltetrahydrofolate + H+ (EC 3.5.4.9; METHENYLTHFCYCLOHYDRO-RXN)
   enzyme: methenyltetrahydrofolate cyclohydrolase, encoded by Zm00026ab098220, Zm00026ab210680, Zm00026ab357650
2. an N10-formyltetrahydrofolate + N1-(5-phospho-β-D-ribosyl)glycinamide => a tetrahydrofolate + N2-formyl-N1-(5-phospho-β-D-ribosyl)glycinamide + H+ (EC 2.1.2.2; GART-RXN)
   enzyme: phosphoribosylglycinamide formyltransferase 1, encoded by Zm00026ab082800

Genes (4): Zm00026ab098220, Zm00026ab210680, Zm00026ab357650, Zm00026ab082800

Identifier: PWY-6613
Synonyms: folic acid salvage; folate salvage; THF salvage
Pathway class: Folate Biosynthesis
Linked pathways: 5,6,7,8-tetrahydrofolate -> folate polyglutamylation
Evidence in the reference record: experimental

Summary (from the reference record of this pathway):
General Background

Tetrahydrofolate (vitamin B9) and its derivatives, commonly termed folates, are essential cofactors that facilitate the transfer of one-carbon units from donor molecules into important biosynthetic pathways leading to methionine, purine, and pyrimidine biosynthesis. Folates also mediate the interconversion of serine and glycine, play a role in histidine catabolism [PMID 11001804], and in plants are also involved in photorespiration, amino acid metabolism and chloroplastic protein biosynthesis [PMID 11960743] [PMID 12644692].

Folates are abundant in green leaves, and folic acid was initially isolated from a large amount (four tons) of spinach leaves. The name folate is derived from the Latin folium (leaf) [PMID 3067148].

Folates are modified by the addition of glutamate moieties conjugated one to another via a series of γ-glutamyl links to form an oligo-γ-glutamyl tail. The polyglutamylated forms are usually preferred by the enzymes that use folates since the turnover rate of those compounds is markedly increased [PMID 9190084]. In addition, in eukaryotic cells the glutamylated forms of folate facilitate the retention of the vitamin within the cell and its subcellular compartments [PMID 1916088].

tetrahydropteroyl mono-L-glutamate (H4PteGlu1) is merely the parent structure of this large family of coenzymes. Members of the family differ in the oxidation state of the pteridine ring, the character of the one-carbon substituent at the N5 and N10 positions (see folate transformations I), and the number of conjugated glutamate residues (see folate polyglutamylation).

About This Pathway

While plants and many microorganisms can synthesize folate coenzymes by the de novo synthesis pathway (see superpathway of tetrahydrofolate biosynthesis), many of them are also capable of salvaging folate from different varieties, such as the 5,10-methenyl form, or the 5- or 10-formyl forms. This pathway describes the conversion of pre-existing 5,10-methylene-tetrahydrofolate and N10-formyl-tetrahydrofolate to tetrahydrofolate.

As vertebrates are not able to synthesize folate in vivo, they are absolutely dependent on nutritional sources, making folate a vitamin. Food folates exist mainly as the polyglutamylated forms N5-methyl-tetrahydrofolate and N10-formyl-tetrahydrofolate (formyl-H4PteGlun) [PMID 405403]. The polyglutamyl folates are first hydrolyzed to monoglutamate forms by γ-glutamyl hydrolase, and subsequently metabolized into N5-methyl-tetrahydropteroyl mono-L-glutamate. More about that process is found at the pathway glutamate removal from folates.

Insufficient supply of the vitamin in vertebrates leads to anemia in adults, and has been shown to cause neural tube malformation in human embryos [PMID 11744531]. In addition, folate defficiency has been linked to a number of other birth defects, several types of cancer, dementia, affective disorders, Down's syndrom, and serious conditions affecting pregnancy outcome (for a review, see [PMID 11001804]).
